Organism: Physcomitrium patens
Source: MapMan bin assignment (PLAZA 5.0)

Fatty acid biosynthesis (145):
- LOC112285705 (3-ketoacyl-CoA synthase 11)
- LOC112282060 (uncharacterized LOC112282060)
- Pp3s155_30
- LOC112278989 (delta(12)-acyl-lipid-desaturase)
- LOC112293072 (biotin carboxyl carrier protein of acetyl-CoA carboxylase, chloroplastic)
- LOC112272799 (uncharacterized LOC112272799)
- LOC112274528 (cytochrome b5)
- LOC112281356 (mitochondrial dicarboxylate/tricarboxylate transporter DTC)
- LOC112276394 (pyruvate dehydrogenase E1 component subunit beta)
- LOC112295703 (long-chain-fatty-acid--[acyl-carrier-protein] ligase AEE15, chloroplastic)
- LOC112274830 (uncharacterized LOC112274830)
- LOC112281031 (pyruvate kinase isozyme A, chloroplastic)
- LOC112287776 (3-ketoacyl-CoA synthase 11)
- LOC112295522 (palmitoyl-acyl carrier protein thioesterase, chloroplastic)
- LOC112280634 (stearoyl-[acyl-carrier-protein] 9-desaturase, chloroplastic)
- LOC112276381 (3-ketoacyl-CoA synthase 13)
- Pp3c9_19000
- LOC112272853 (3-oxoacyl-[acyl-carrier-protein] reductase 4)
- LOC112285309 (biotin carboxylase 1, chloroplastic)
- Pp3c27_2450
- LOC112289406 (3-ketoacyl-CoA synthase 11)
- LOC112277833 (acyl-lipid omega-3 desaturase (cytochrome b5), endoplasmic reticulum)
- LOC112288060 (3-ketoacyl-CoA synthase 11)
- LOC112293158 (mitochondrial dicarboxylate/tricarboxylate transporter DTC)
- LOC112290291 (omega-3 fatty acid desaturase, endoplasmic reticulum)
- LOC112296160 (putative CoA ligase CCL8)
- LOC112283278 (mitochondrial pyruvate carrier 4)
- LOC112290697 (3-oxoacyl-[acyl-carrier-protein] synthase I, chloroplastic)
- LOC112286852 (pyruvate dehydrogenase E1 component subunit alpha-3, chloroplastic)
- LOC112279588 (acyl-lipid omega-3 desaturase (cytochrome b5), endoplasmic reticulum)
- LOC112276355 (acyl carrier protein 2, mitochondrial)
- LOC112290852 (dihydrolipoyllysine-residue acetyltransferase component 5 of pyruvate dehydrogenase complex, chloroplastic)
- LOC112290196 (stearoyl-[acyl-carrier-protein] 9-desaturase 2, chloroplastic)
- LOC112293890 (NADH--cytochrome b5 reductase 1)
- LOC112288071 (stearoyl-[acyl-carrier-protein] 9-desaturase, chloroplastic)
- Pp3s70_130
- LOC112295924 (pyruvate kinase isozyme A, chloroplastic)
- LOC112292132 (dihydrolipoyllysine-residue acetyltransferase component 5 of pyruvate dehydrogenase complex, chloroplastic)
- Pp3c17_24230
- LOC112292746 (uncharacterized LOC112292746)
- LOC112294672 (palmitoyl-monogalactosyldiacylglycerol delta-7 desaturase, chloroplastic)
- LOC112286436 (3-ketoacyl-CoA synthase 13)
- LOC112287069 (pyruvate dehydrogenase E1 component subunit alpha-3, chloroplastic)
- LOC112272686 (palmitoyl-acyl carrier protein thioesterase, chloroplastic)
- LOC112286144 (3-ketoacyl-CoA synthase 4)
- LOC112273646 (uncharacterized LOC112273646)
- LOC112289577 (ATP-citrate synthase beta chain protein 2)
- LOC112279495 (dihydrolipoyl dehydrogenase 2, chloroplastic)
- LOC112281694 (acetyl-CoA carboxylase 1)
- LOC112280681 (ATP-citrate synthase alpha chain protein 3)
- LOC112286010 (ATP-citrate synthase beta chain protein 2)
- LOC112286153 (pyruvate dehydrogenase E1 component subunit beta)
- LOC112291498 (cytochrome b5)
- LOC141046433 (palmitoyl-monogalactosyldiacylglycerol delta-7 desaturase, chloroplastic-like)
- LOC112277618 (oleoyl-acyl carrier protein thioesterase 2, chloroplastic)
- LOC112281526 (stearoyl-[acyl-carrier-protein] 9-desaturase, chloroplastic)
- LOC112284776 (NADH--cytochrome b5 reductase 1)
- Pp3c3_31430
- LOC112288972 (uncharacterized LOC112288972)
- LOC112278676 (3-ketoacyl-CoA synthase 11)
- LOC112277750 (3-ketoacyl-CoA synthase 4)
- LOC112290212 (3-oxoacyl-[acyl-carrier-protein] synthase, mitochondrial)
- LOC112289446 (omega-6 fatty acid desaturase, chloroplastic)
- LOC112278244 (3-hydroxyacyl-[acyl-carrier-protein] dehydratase, mitochondrial)
- LOC112291953 (uncharacterized LOC112291953)
- LOC112288125 (mitochondrial pyruvate carrier 1)
- LOC112273450 (acetyl-coenzyme A synthetase, chloroplastic/glyoxysomal)
- LOC112289566 (3-oxoacyl-[acyl-carrier-protein] synthase I, chloroplastic)
- LOC112276517 (biotin carboxylase 1, chloroplastic)
- LOC112290313 (fatty acid desaturase 4-like 1, chloroplastic)
- LOC112292980 (fatty acid elongase 3-like)
- LOC112286963 (acetyl-coenzyme A synthetase, chloroplastic/glyoxysomal)
- LOC112294502 (uncharacterized LOC112294502)
- LOC112279806 (dihydrolipoyllysine-residue acetyltransferase component 5 of pyruvate dehydrogenase complex, chloroplastic)
- LOC112293200 (very-long-chain enoyl-CoA reductase)
- LOC112289844 (mitochondrial dicarboxylate/tricarboxylate transporter DTC)
- LOC112290071 (stearoyl-[acyl-carrier-protein] 9-desaturase 2, chloroplastic)
- LOC112293081 (oleoyl-acyl carrier protein thioesterase 1, chloroplastic)
- LOC112295544 (3-oxoacyl-[acyl-carrier-protein] reductase 4)
- LOC112290473 (very-long-chain 3-oxoacyl-CoA reductase 1)
- LOC112293489 (very-long-chain enoyl-CoA reductase)
- LOC112289857 (pyruvate kinase isozyme A, chloroplastic)
- LOC112274563 (palmitoyl-acyl carrier protein thioesterase, chloroplastic)
- LOC112275235 (pyruvate kinase isozyme A, chloroplastic)
- LOC112283525 (3-ketoacyl-CoA synthase 4)
- LOC112290879 (3-oxoacyl-[acyl-carrier-protein] synthase II, chloroplastic)
- LOC112281716 (3-oxoacyl-[acyl-carrier-protein] synthase II, chloroplastic)
- LOC112287039 (enoyl-[acyl-carrier-protein] reductase [NADH] 1, chloroplastic)
- LOC112278522 (biotin carboxyl carrier protein of acetyl-CoA carboxylase, chloroplastic)
- Pp3c7_17220
- LOC112289977 (3-oxoacyl-[acyl-carrier-protein] synthase II, chloroplastic)
- LOC112290971 (omega-3 fatty acid desaturase, chloroplastic)
- LOC112276754 (uncharacterized LOC112276754)
- LOC112284600 (putative CoA ligase CCL8)
- LOC112288511 (uncharacterized LOC112288511)
- LOC112294506 (omega-3 fatty acid desaturase, chloroplastic)
- LOC112293087 (uncharacterized LOC112293087)
- LOC112295738 (uncharacterized LOC112295738)
- LOC112292380 (pyruvate kinase isozyme G, chloroplastic)
- LOC112290690 (acetyl-CoA carboxylase 1)
- LOC112291646 (3-ketoacyl-CoA synthase 4)
- Pp3c4_27400
- LOC112281424 (stearoyl-[acyl-carrier-protein] 9-desaturase 5, chloroplastic)
- LOC112276321 (uncharacterized LOC112276321)
- LOC112291006 (uncharacterized LOC112291006)
- LOC112292915 (enoyl-[acyl-carrier-protein] reductase [NADH] 1, chloroplastic)
- Pp3c25_5620
- Pp3c6_15090
- LOC112280301 (NADP-dependent malic enzyme)
- LOC112295075 (very-long-chain (3R)-3-hydroxyacyl-CoA dehydratase PASTICCINO 2A)
- LOC112292820 (pyruvate dehydrogenase E1 component subunit alpha-3, chloroplastic)
- LOC112275096 (uncharacterized LOC112275096)
- LOC112284609 (uncharacterized LOC112284609)
- LOC112274689 (cytochrome b5)
- Pp3c17_24100
- Pp3s32_630
- LOC112275974 (acyl carrier protein 2, mitochondrial)
- LOC112272776 (palmitoyl-monogalactosyldiacylglycerol delta-7 desaturase, chloroplastic)
- Pp3c15_22940
- LOC112277887 (3-oxoacyl-[acyl-carrier-protein] synthase II, chloroplastic)
- LOC112287087 (enoyl-[acyl-carrier-protein] reductase, mitochondrial)
- LOC112289845 (pyruvate kinase isozyme G, chloroplastic)
- Pp3c23_11330
- LOC112289025 (uncharacterized LOC112289025)
- LOC112274729 (palmitoyl-acyl carrier protein thioesterase, chloroplastic)
- LOC112290022 (dihydrolipoyl dehydrogenase 2, chloroplastic)
- LOC112285656 (dihydrolipoyl dehydrogenase 2, chloroplastic)
- Pp3c4_2960
- LOC112291137 (delta(12)-acyl-lipid-desaturase)
- LOC112284603 (uncharacterized LOC112284603)
- LOC112294054 (omega-3 fatty acid desaturase, chloroplastic)
- LOC112281501 (mitochondrial dicarboxylate/tricarboxylate transporter DTC)
- LOC112280256 (pyruvate kinase isozyme A, chloroplastic)
- LOC112289744 (stearoyl-[acyl-carrier-protein] 9-desaturase 5, chloroplastic)
- LOC112273839 (malate dehydrogenase, cytoplasmic)
- LOC112279191 (uncharacterized LOC112279191)
- LOC112274477 (uncharacterized LOC112274477)
- LOC112290841 (uncharacterized LOC112290841)
- LOC112281478 (3-oxoacyl-[acyl-carrier-protein] synthase I, chloroplastic)
- LOC112275998 (putative acyl-activating enzyme 16, chloroplastic)
- LOC112275098 (ATP-citrate synthase alpha chain protein 3)
- LOC112288755 (acetyl-coenzyme A synthetase, chloroplastic/glyoxysomal)
- LOC112288047 (cytochrome b5)
- LOC112273053 (acyl carrier protein 2, mitochondrial)
- LOC112286595 (NADP-dependent malic enzyme, chloroplastic)

Glycerolipid biosynthesis (102):
LOC112283098, LOC112277561, LOC112282411, LOC112275523, LOC112291439, LOC112282728, LOC112283828, Pp3c7_18311, LOC112289863, LOC112283854, Pp3c17_20330, Pp3c1_8110, LOC112275544, Pp3c11_9380, LOC112289545, LOC112281497, LOC112280205, LOC112280180, LOC112293428, LOC112276791, LOC112282683, Pp3c6_18010, LOC112274860, LOC112280978, LOC112291621,
LOC112295698, LOC112285577, Pp3c14_5980, Pp3c13_3410, LOC112292553, LOC112284724, LOC112291685, LOC112294051, LOC112273354, LOC112293043, LOC112292709, LOC112286684, LOC112293127, LOC112278702, LOC112282389, LOC112286846, Pp3c1_8111, LOC112274684, LOC112283247, LOC112287216, LOC112292517, Pp3c14_1880, LOC112285846, LOC112282624, LOC112282305,
LOC112283613, LOC112285996, LOC112273916, LOC112285002, Pp3c11_9420, LOC112287010, LOC112295809, LOC112294836, LOC112292007, LOC112291336, LOC112279342, Pp3c11_25102, Pp3c11_25100, LOC112276716, LOC112275804, LOC112283981, Pp3c10_17510, LOC112292879, LOC112288683, LOC112288674, LOC112295379, LOC112276299, LOC112281131, LOC112276222, LOC112290520,
LOC112281520, LOC112293204, LOC112289135, LOC112288862, LOC112274025, Pp3c7_18290, LOC112275614, LOC112280904, LOC112287423, Pp3c20_11410, LOC112274749, LOC112277680, LOC112282909, LOC112290702, LOC112280260, Pp3c7_18310, LOC112286642, LOC112288402, LOC112284885, LOC112288894, LOC112278017, LOC112291546, LOC112292549, LOC112281293, Pp3c6_29290,
LOC112293688, LOC112276485

Galactolipid and sulfolipid biosynthesis (15):
LOC112275077, LOC112284585, LOC112276128, LOC112273247, Pp3c11_3030, LOC112292341, LOC112279995, Pp3c11_3010, LOC112284723, LOC112295608, LOC112290514, LOC112296119, LOC112287094, LOC112288652, LOC112287615

Sphingolipid biosynthesis (44):
- LOC112275381 (3-dehydrosphinganine reductase TSC10A)
- LOC112275510 (ASC1-like protein 3)
- LOC112275922 (phosphatidylinositol:ceramide inositolphosphotransferase)
- LOC112276102 (very-long-chain aldehyde decarbonylase GL1-9)
- LOC112277136 (acyl-lipid (9-3)-desaturase)
- LOC112278808 (inositol phosphorylceramide glucuronosyltransferase 1)
- LOC112278851 (sphingoid long-chain bases kinase 1)
- LOC112278893 (ceramide kinase)
- LOC112279755 (dihydroceramide fatty acyl 2-hydroxylase FAH1)
- LOC112281852 (ASC1-like protein)
- LOC112282380 (acyl-lipid (9-3)-desaturase)
- LOC112282422 (glucosamine inositolphosphorylceramide transferase 1)
- LOC112283141 (dihydroceramide fatty acyl 2-hydroxylase FAH2)
- LOC112283581 (glucosamine inositolphosphorylceramide transferase 1)
- LOC112284131 (acyl-lipid (9-3)-desaturase)
- LOC112284621 (long chain base biosynthesis protein 1b)
- LOC112284880 (glycosylinositol phosphorylceramide mannosyl transferase 1)
- LOC112285672 (sphingoid long-chain bases kinase 1)
- LOC112286074 (phosphatidylinositol:ceramide inositolphosphotransferase)
- LOC112287046 (ASC1-like protein)
- LOC112287909 (uncharacterized LOC112287909)
- LOC112288873
- LOC112288946 (uncharacterized LOC112288946)
- LOC112289000 (inositol phosphorylceramide glucuronosyltransferase 1)
- LOC112291061 (dihydroceramide fatty acyl 2-hydroxylase FAH2)
- LOC112291468 (ceramide kinase)
- LOC112292636 (accelerated cell death 11)
- LOC112293508 (glucosamine inositolphosphorylceramide transferase 1)
- LOC112293937 (uncharacterized LOC112293937)
- LOC112294897 (dihydroceramide fatty acyl 2-hydroxylase FAH2)
- LOC112294923 (ceramide synthase LOH1)
- LOC112295775
- LOC141044620 (phosphatidylinositol:ceramide inositolphosphotransferase-like)
- Pp3c12_5420
- Pp3c15_4530
- Pp3c15_4537
- Pp3c19_9050
- Pp3c23_19370
- Pp3c23_19371
- Pp3c4_15680
- Pp3c4_25750
- Pp3c5_18790
- Pp3c5_18804
- Pp3c7_7910

Phytosterol biosynthesis (31):
- LOC112279680 (methylsterol monooxygenase 1-1)
- LOC112294817 (24-methylenesterol C-methyltransferase 2)
- LOC112285583 (obtusifoliol 14-alpha demethylase)
- LOC112288350 (delta(24)-sterol reductase)
- LOC112291331 (cycloeucalenol cycloisomerase)
- LOC112285903 (cytochrome P450 710A1)
- LOC112288014 (putative long-chain-alcohol O-fatty-acyltransferase 5)
- LOC112279488 (membralin-like protein At1g60995)
- LOC112276736 (7-dehydrocholesterol reductase)
- LOC112291818 (cycloartenol-C-24-methyltransferase 1)
- LOC112282407 (3beta-hydroxysteroid-dehydrogenase/decarboxylase)
- LOC112289795 (24-methylenesterol C-methyltransferase 2)
- LOC112287597 (sterol 3-beta-glucosyltransferase UGT80A2)
- LOC112285210 (methylsterol monooxygenase 2-2)
- LOC112286603 (sterol 3-beta-glucosyltransferase UGT80A2)
- LOC112279291 (acyl-CoA--sterol O-acyltransferase 1)
- LOC112284728 (delta(24)-sterol reductase)
- LOC112293214 (7-dehydrocholesterol reductase)
- Pp3c12_20130
- LOC112275551 (sterol 3-beta-glucosyltransferase UGT80A2)
- LOC112277640 (sterol 3-beta-glucosyltransferase UGT80A2)
- LOC112288804 (delta(7)-sterol-C5(6)-desaturase)
- LOC112293950 (phospholipid--sterol O-acyltransferase)
- LOC112293662 (delta(14)-sterol reductase)
- LOC112281769 (methylsterol monooxygenase 1-1)
- LOC112288272 (methylsterol monooxygenase 2-2)
- Pp3c17_1140
- LOC112277322 (cytochrome P450 710A1)
- LOC112286824 (putative 3-beta-hydroxysteroid-Delta(8),Delta(7)-isomerase)
- LOC112281856 (sterol 3-beta-glucosyltransferase UGT80A2)
- LOC112272867 (ergosterol biosynthetic protein 28)

A biosynthesis (8):
- LOC112294620 (uncharacterized LOC112294620)
- LOC112280499 (uncharacterized LOC112280499)
- LOC112274221 (putative 3-deoxy-D-manno-octulosonic acid transferase, mitochondrial)
- LOC112282616 (putative acyl-[acyl-carrier-protein]--UDP-N-acetylglucosamine O-acyltransferase, mitochondrial)
- LOC112287707 (putative lipid-A-disaccharide synthase, mitochondrial)
- LOC112296044 (putative tetraacyldisaccharide 4'-kinase, mitochondrial)
- Pp3c10_3060
- LOC112281647 (putative UDP-3-O-acylglucosamine N-acyltransferase 2, mitochondrial)

Degradation (118):
LOC112275898 LOC112291313 LOC112287246 LOC112283037 LOC112292378 LOC112292402 Pp3s67_90 LOC112284966 Pp3c11_20440 LOC112291976 Pp3c4_20200 LOC112275099 LOC112283018 LOC112288099 LOC112291288 LOC112278006 LOC112286359 LOC112280398 LOC112289762 LOC112280454 LOC112288531 LOC112276059 LOC112286589 LOC112286643 LOC112287650
LOC112279758 LOC112282185 LOC112282916 LOC112279699 LOC112290337 LOC112273281 LOC112273904 LOC112272704 Pp3c2_20510 LOC112283152 LOC112277688 LOC112276038 Pp3c3_4690 LOC112286775 LOC112284405 LOC112282703 Pp3c23_22550 LOC112284017 LOC112273548 LOC112277495 LOC112286009 LOC112276299 Pp3s42_220 Pp3c4_10762 LOC112281741
LOC112281329 LOC112286656 LOC112281333 LOC112289712 LOC112273017 LOC112284910 LOC112282516 LOC112279919 LOC112274844 LOC112288564 LOC112292705 LOC112282394 LOC112286576 LOC112274581 LOC112282612 LOC112288101 LOC112293071 LOC112288685 LOC112278945 Pp3c3_10160 LOC112285410 LOC112280679 LOC112280548 Pp3c22_300 LOC112286045
LOC112280994 LOC112295515 LOC112283942 Pp3c4_10760 LOC112275260 Pp3c11_20447 LOC112287898 LOC112289128 LOC112281712 LOC112285846 LOC112284792 LOC112282447 LOC112295055 LOC112275069 LOC112275904 LOC112275853 LOC112288992 Pp3c18_21060 LOC112272949 Pp3c18_21068 LOC112289075 LOC112274403 LOC112295081 LOC112289638 LOC112273264
LOC112283629 LOC112287303 LOC112284351 LOC112293757 LOC112290726 LOC112285550 LOC112277804 LOC112277372 LOC112285330 LOC112290552 Pp3c12_7930 LOC112279993 LOC112281828 LOC112282905 LOC112284299 Pp3c22_301 LOC112273842 LOC112288302

Trafficking (40):
- LOC112291235 (ABC transporter A family member 2)
- LOC112280395 (uncharacterized LOC112280395)
- LOC112292119 (putative ALA-interacting subunit 4)
- LOC112296081 (uncharacterized LOC112296081)
- NTMC2Type1.1
- LOC112285367 (putative phospholipid-transporting ATPase 8)
- Pp3c7_112
- LOC112283600 (phospholipid-transporting ATPase 2)
- Pp3c23_15270
- LOC112279269 (protein TRIGALACTOSYLDIACYLGLYCEROL 2, chloroplastic)
- LOC112273516 (synaptotagmin-2)
- LOC112283002 (phospholipid scramblase family protein C343.06c)
- LOC112274091 (uncharacterized LOC112274091)
- Pp3c23_14990
- LOC112274105 (long chain acyl-CoA synthetase 9, chloroplastic)
- LOC112294598 (oxysterol-binding protein-related protein 3A)
- LOC112295030 (uncharacterized LOC112295030)
- LOC112284466 (putative phospholipid-transporting ATPase 4)
- LOC112282782 (long chain acyl-CoA synthetase 9, chloroplastic)
- LOC112277024 (protein TRIGALACTOSYLDIACYLGLYCEROL 3, chloroplastic)
- LOC112283131 (ALA-interacting subunit 1)
- Pp3c5_23890
- LOC112273238 (protein TRIGALACTOSYLDIACYLGLYCEROL 3, chloroplastic)
- LOC112292121 (ALA-interacting subunit 5)
- LOC112289394 (protein TRIGALACTOSYLDIACYLGLYCEROL 2, chloroplastic)
- LOC112284539 (phospholipid-transporting ATPase 3)
- LOC112282636 (phospholipid-transporting ATPase 1)
- LOC112282209 (uncharacterized LOC112282209)
- LOC112295816 (oxysterol-binding protein-related protein 3A)
- Pp3c25_1060
- Pp3c17_11810
- LOC112278991 (ALA-interacting subunit 1)
- LOC112275907 (putative phospholipid-transporting ATPase 8)
- Pp3c19_8640
- LOC112291375 (ABC transporter D family member 1)
- LOC112288705 (phospholipid-transporting ATPase 1)
- LOC112288245 (putative phospholipid-transporting ATPase 4)
- LOC112291045 (uncharacterized LOC112291045)
- LOC112284648 (ALA-interacting subunit 1)
- LOC112276687 (synaptotagmin-2)

Droplet-associated activities (18):
LOC112277245, LOC112295985, LOC112280183, LOC112272963, LOC112283315, LOC112277616, LOC112283344, LOC112280665, Pp3c1_27960, Pp3c6_6400, LOC112275818, LOC112282711, Pp3c14_14360, LOC112283086, LOC112286054, LOC112294331, LOC112289429, LOC112286429

MapMan bin: Lipid metabolism
Identifier: 5
Child terms with annotated genes: Lipid metabolism > fatty acid biosynthesis (145); Lipid metabolism > glycerolipid biosynthesis (102); Lipid metabolism > galactolipid and sulfolipid biosynthesis (15); Lipid metabolism > sphingolipid biosynthesis (44); Lipid metabolism > phytosterol biosynthesis (31); Lipid metabolism > lipid A biosynthesis (8); Lipid metabolism > lipid degradation (118); Lipid metabolism > lipid trafficking (40); Lipid metabolism > lipid droplet-associated activities (18)
